Organism: Micromonospora echinofusca. Proteins placed by automatic annotation (unreviewed entries).

Sub-pathway: acetyl-CoA from acetate
Step 1 of 2: acetate kinase (EC 2.7.2.1). Genes: ackA (GA0070610_0592, A0A1C5G3E1)
  acetate + ATP = acetyl phosphate + ADP [RHEA:11352]
Step 2 of 2: phosphate acetyltransferase (EC 2.3.1.8). Genes: GA0070610_0593 (A0A1C5G3W3)
  acetyl-CoA + phosphate = acetyl phosphate + CoA [RHEA:19521]

Pathway: acetyl-CoA biosynthesis (metabolic intermediate biosynthesis) in Micromonospora echinofusca.
